One subsystem of EMBL GEMs Wolinella succinogenes DSM 1740 DSMZ 1740, a genome-scale metabolic model of Wolinella succinogenes DSM 1740 DSMZ 1740: 8 reactions and 5 genes.
The model file names no subsystems; reactions are grouped by the subsystem or pathway that their identifiers have in BiGG, VMH, KEGG or MetaCyc, so a group may be only a fragment of its pathway.

- Glycolaldehyde + H2O + Nicotinamide adenine dinucleotide → Glycolate + 2 H+ + Nicotinamide adenine dinucleotide - reduced in the cytosol. Glycolaldehyde dehydrogenase (EC 1.2.1.21), no gene assigned.
- ATP + 2 Amino 4 hydroxy 6 hydroxymethyl 7 8 dihydropteridine → AMP + H+ + 2 Amino 4 hydroxy 6 hydroxymethyl 7 8 dihydropteridine diphosphate in the cytosol. 2-amino-4-hydroxy-6-hydroxymethyldihydropteridine diphosphokinase, encoded by WP_011139458.1.
- 4-Aminobenzoate + 2 Amino 4 hydroxy 6 hydroxymethyl 7 8 dihydropteridine diphosphate → Dihydropteroate + Diphosphate in the cytosol. Dihydropteroate synthase (EC 2.5.1.15), encoded by WP_011139541.1.
- 5,10-Methylenetetrahydrofolate + Nicotinamide adenine dinucleotide phosphate ⇌ 5,10-Methenyltetrahydrofolate + Nicotinamide adenine dinucleotide phosphate - reduced in the cytosol. Methylenetetrahydrofolate dehydrogenase (NADP) (EC 1.5.1.5), encoded by WP_011139202.1.
- H2O + 5,10-Methenyltetrahydrofolate ⇌ 10-Formyltetrahydrofolate + H+ in the cytosol. Methenyltetrahydrofolate cyclohydrolase (EC 3.5.4.9), encoded by WP_011139202.1.
- 10-Formyltetrahydrofolate + H2O → Formate + H+ + 5,6,7,8-Tetrahydrofolate in the cytosol. Formyltetrahydrofolate deformylase (EC 3.5.1.10), encoded by WP_011139314.1.
- ATP + Formate + 5,6,7,8-Tetrahydrofolate → 10-Formyltetrahydrofolate + ADP + Phosphate in the cytosol. Formate-tetrahydrofolate ligase (EC 6.3.4.3), encoded by WP_011139202.1.
- 2 H+ + 5,10-Methylenetetrahydrofolate + Nicotinamide adenine dinucleotide phosphate - reduced → 5-Methyltetrahydrofolate + Nicotinamide adenine dinucleotide phosphate in the cytosol. 5 10 methylenetetrahydrofolatereductase  NADPH (EC 1.5.1.20), encoded by WP_011139285.1.

Subsystem: Folate Metabolism